Organism: Auritidibacter NML130574, genome GCF_003185725.2 (Actinomycetota); 8 of 10 orthologous groups of one pathway present.

- PyrB, Asparta (COG0540; Hte carbamoyltransferase, catalytic subunit): DCC27_RS04115 (WP_110100509.1, 327 aa)
- AllB, Dihydroorotase (COG0044; EC 3.5.2.3): DCC27_RS04110 (WP_110100510.1, 461 aa)
  (S)-dihydroorotate + H2O = N-carbamoyl-L-aspartate + H(+)
- PyrD, Dihydroorotate dehydrogenase (COG0167; EC 1.3.5.2): DCC27_RS03850 (WP_110100543.1, 385 aa)
  (S)-dihydroorotate + a quinone = orotate + a quinol
- PyrE, Orotate phosphoribosyltransferase (COG0461; EC 2.4.2.10): DCC27_RS08325 (WP_110110517.1, 183 aa)
  orotidine 5'-phosphate + diphosphate = orotate + 5-phospho-alpha-D-ribose 1-diphosphate
- PyrF, Orotidine-5'-phosphate decarboxylase (COG0284; EC 4.1.1.23): DCC27_RS04090 (WP_110110297.1, 310 aa)
  orotidine 5'-phosphate + H(+) = UMP + CO2
- Adk, Adenylate kinase (COG0563; EC 2.7.4.3): DCC27_RS00435 (WP_110097909.1, 205 aa)
  AMP + ATP = 2 ADP
- PyrH, Uridylate kinase (COG0528; EC 2.7.4.22): DCC27_RS05450 (WP_110098721.1, 260 aa)
  UMP + ATP = UDP + ADP
- Ndk, Nucleoside diphosphate kinase (COG0105; EC 2.7.4.6): DCC27_RS02505 (WP_110100388.1, 144 aa)
  (1) a ribonucleoside 5'-diphosphate + ATP = a ribonucleoside 5'-triphosphate + ADP. (2) a 2'-deoxyribonucleoside 5'-diphosphate + ATP = a 2'-deoxyribonucleoside 5'-triphosphate + ADP
Not found in this genome: PyrC (COG0418), PyrG (COG0504)

Pathway or system: Pyrimidine biosynthesis.
